Chloroalkane and chloroalkene degradation - Proteus terrae subsp. cibarius
KEGG pathway pcib00625
Organism: Proteus terrae subsp. cibarius (Prokaryotes > Bacteria > Enterobacteria > Proteus)
The steps and any description are KEGG's general ones. This genome's genes are matched to them by orthology.
Class: Metabolism > Xenobiotics biodegradation and metabolism

Reactions
- Chloroacetaldehyde => Chloroacetic acid. Chloroacetaldehyde + NAD+ + H2O <=> Chloroacetic acid + NADH + H+ (R05286, EC 1.2.1.3). Catalysed by aldehyde dehydrogenase (NAD+): F9282_14030.
- trans-3-Chloro-2-propene-1-ol => trans-3-Chloroallyl aldehyde. trans-3-Chloro-2-propene-1-ol + NAD+ <=> trans-3-Chloroallyl aldehyde + NADH + H+ (R05233, EC 1.1.1.1). Catalysed by S-(hydroxymethyl)glutathione dehydrogenase / alcohol dehydrogenase: F9282_04820; acetaldehyde dehydrogenase / alcohol dehydrogenase: adhE (F9282_10655); alcohol dehydrogenase: yiaY (F9282_05520).
- trans-3-Chloroallyl aldehyde => trans-3-Chloroacrylic acid. trans-3-Chloroallyl aldehyde + H2O <=> trans-3-Chloroacrylic acid + 2 H+ (R05237, EC 1.2.1.3). Catalysed by aldehyde dehydrogenase (NAD+): F9282_14030.
- cis-3-Chloro-2-propene-1-ol => cis-3-Chloroallyl aldehyde. cis-3-Chloro-2-propene-1-ol + NAD+ <=> cis-3-Chloroallyl aldehyde + NADH + H+ (R05234, EC 1.1.1.1). Catalysed by S-(hydroxymethyl)glutathione dehydrogenase / alcohol dehydrogenase: F9282_04820; acetaldehyde dehydrogenase / alcohol dehydrogenase: adhE; alcohol dehydrogenase: yiaY.
- cis-3-Chloroallyl aldehyde => cis-3-Chloroacrylic acid. cis-3-Chloroallyl aldehyde + H2O <=> cis-3-Chloroacrylic acid + 2 H+ (R05238, EC 1.2.1.3). Catalysed by aldehyde dehydrogenase (NAD+): F9282_14030.
